Organism: Gluconacetobacter aggeris. Proteins placed by automatic annotation (unreviewed entries).

Sub-pathway: protoheme from protoporphyrin-IX
Step 1 of 1: protoporphyrin ferrochelatase (EC 4.98.1.1); coproporphyrin ferrochelatase (EC 4.99.1.9). Genes: hemH (HLH36_02010, A0A7W4NX60)
  heme b + 2 H(+) = protoporphyrin IX + Fe(2+) [RHEA:22584]
  Fe-coproporphyrin III + 2 H(+) = coproporphyrin III + Fe(2+) [RHEA:49572]

Pathway: protoheme biosynthesis (porphyrin-containing compound metabolism) in Gluconacetobacter aggeris.
